Ubiquinone biosynthesis in Chrysolophus pictus

Class: Cofactor biosynthesis. Proteins placed by automatic annotation (unreviewed entries).

Member: 2-methoxy-6-polyprenyl-1,4-benzoquinol methylase (EC 2.1.1.201). Genes: COQ5 (A0A8C3LC33)
  a 2-methoxy-6-(all-trans-polyprenyl)benzene-1,4-diol + S-adenosyl-L-methionine = a 5-methoxy-2-methyl-3-(all-trans-polyprenyl)benzene-1,4-diol + S-adenosyl-L-homocysteine + H(+) [RHEA:28286]
Member: 3-demethylubiquinol 3-O-methyltransferase (EC 2.1.1.64); polyprenyldihydroxybenzoate methyltransferase (EC 2.1.1.114). Genes: COQ3 (A0A8C3LNQ1)
  a 3-demethylubiquinol + S-adenosyl-L-methionine = a ubiquinol + S-adenosyl-L-homocysteine + H(+) [RHEA:44380]
  a 3-demethylubiquinone + S-adenosyl-L-methionine = a ubiquinone + S-adenosyl-L-homocysteine [RHEA:81215]
  a 3,4-dihydroxy-5-(all-trans-polyprenyl)benzoate + S-adenosyl-L-methionine = a 4-hydroxy-3-methoxy-5-(all-trans-polyprenyl)benzoate + S-adenosyl-L-homocysteine + H(+) [RHEA:44452]
Member: 4-hydroxybenzoate polyprenyltransferase (EC 2.5.1.39). Genes: COQ2 (A0A8C3L9R2)
  an all-trans-polyprenyl diphosphate + 4-hydroxybenzoate = a 4-hydroxy-3-(all-trans-polyprenyl)benzoate + diphosphate [RHEA:44504]
  all-trans-decaprenyl diphosphate + 4-hydroxybenzoate = 4-hydroxy-3-(all-trans-decaprenyl)benzoate + diphosphate [RHEA:44564]
  all-trans-nonaprenyl diphosphate + 4-hydroxybenzoate = 4-hydroxy-3-(all-trans-nonaprenyl)benzoate + diphosphate [RHEA:17709]
Member: 4-hydroxybenzoate polyprenyltransferase (EC 2.5.1.39). Genes: ENSCPIG00010011363.1 (A0A8C3Q1I5)
  all-trans-decaprenyl diphosphate + 4-hydroxybenzoate = 4-hydroxy-3-(all-trans-decaprenyl)benzoate + diphosphate [RHEA:44564]
  menadiol + (2E,6E,10E)-geranylgeranyl diphosphate = menaquinol-4 + diphosphate [RHEA:74083]
Member: 3-demethoxyubiquinol 3-hydroxylase (EC 1.14.99.60). Genes: COQ7 (A0A8C3L0F2)
  a 5-methoxy-2-methyl-3-(all-trans-polyprenyl)benzene-1,4-diol + AH2 + O2 = a 3-demethylubiquinol + A + H2O [RHEA:50908]
Member: 4-hydroxy-3-methoxy-5-polyprenylbenzoate decarboxylase (EC 4.1.1.130). Genes: COQ4 (A0A8C3M1Y1)
  a 4-hydroxy-3-methoxy-5-(all-trans-polyprenyl)benzoate + H(+) = a 2-methoxy-6-(all-trans-polyprenyl)phenol + CO2 [RHEA:81179]
Member: 2-methoxy-6-polyprenylphenol 4-hydroxylase (EC 1.14.15.46); 4-hydroxy-3-polyprenylbenzoate 5-hydroxylase (EC 1.14.15.45). Genes: COQ6 (A0A8C3LVI2)
  a 2-methoxy-6-(all-trans-polyprenyl)phenol + 2 reduced [2Fe-2S]-[ferredoxin] + O2 + 2 H(+) = a 2-methoxy-6-(all-trans-polyprenyl)benzene-1,4-diol + 2 oxidized [2Fe-2S]-[ferredoxin] + H2O [RHEA:81183]
  a 4-hydroxy-3-(all-trans-polyprenyl)benzoate + 2 reduced [2Fe-2S]-[ferredoxin] + O2 + 2 H(+) = a 3,4-dihydroxy-5-(all-trans-polyprenyl)benzoate + 2 oxidized [2Fe-2S]-[ferredoxin] + H2O [RHEA:81195]
Member: 4-hydroxy-3-polyprenylbenzoate 5-hydroxylase (EC 1.14.15.45); 2-methoxy-6-polyprenylphenol 4-hydroxylase (EC 1.14.15.46). Genes: COQ6 (A0A8C3LST0)
  a 4-hydroxy-3-(all-trans-polyprenyl)benzoate + 2 reduced [2Fe-2S]-[ferredoxin] + O2 + 2 H(+) = a 3,4-dihydroxy-5-(all-trans-polyprenyl)benzoate + 2 oxidized [2Fe-2S]-[ferredoxin] + H2O [RHEA:81195]
  a 2-methoxy-6-(all-trans-polyprenyl)phenol + 2 reduced [2Fe-2S]-[ferredoxin] + O2 + 2 H(+) = a 2-methoxy-6-(all-trans-polyprenyl)benzene-1,4-diol + 2 oxidized [2Fe-2S]-[ferredoxin] + H2O [RHEA:81183]
Other members. Genes: ENSCPIG00010001783.1 (A0A8C3L2V3), ENSCPIG00010014829.1 (A0A8C3M690)
